Porphyrin metabolism - Flavobacterium sp. GSB-24
KEGG pathway flf00860
Organism: Flavobacterium sp. GSB-24 (Prokaryotes > Bacteria > Bacteroidota > Flavobacterium)
Derived from the reference map by orthology, which does not show that the pathway is active here.
Only part of this genome's gene assignments is listed here.
Class: Metabolism > Metabolism of cofactors and vitamins

[Heme biosynthesis, plants and bacteria, glutamate => heme (module M00121, complete in this genome)]
Step 1: L-Glutamate => L-Glutamyl-tRNA(Glu). tRNA(Glu) + L-Glutamate + ATP <=> L-Glutamyl-tRNA(Glu) + Diphosphate + AMP (R05578, EC 6.1.1.17). Catalysed by glutamyl-tRNA synthetase: gltX (FLGSB24_08720).
Step 2: L-Glutamyl-tRNA(Glu) => (S)-4-Amino-5-oxopentanoate. L-Glutamyl-tRNA(Glu) + NADPH + H+ <=> (S)-4-Amino-5-oxopentanoate + tRNA(Glu) + NADP+ (R04109, EC 1.2.1.70). Catalysed by glutamyl-tRNA reductase: hemA_1 (FLGSB24_08190), hemA_2 (FLGSB24_29870).
Step 3: (S)-4-Amino-5-oxopentanoate => 5-Aminolevulinate. 5-Aminolevulinate <=> (S)-4-Amino-5-oxopentanoate (R02272, EC 5.4.3.8). Catalysed by glutamate-1-semialdehyde 2,1-aminomutase: hemL (FLGSB24_17390).
Step 4: 5-Aminolevulinate => Porphobilinogen. 2 5-Aminolevulinate <=> Porphobilinogen + 2 H2O (R00036, EC 4.2.1.24). Catalysed by porphobilinogen synthase: hemB (FLGSB24_08310).
Step 5: Porphobilinogen => Hydroxymethylbilane. 4 Porphobilinogen + H2O <=> Hydroxymethylbilane + 4 Ammonia (R00084, EC 2.5.1.61). Catalysed by hydroxymethylbilane synthase: hemC (FLGSB24_08200).
Step 6: Hydroxymethylbilane => Uroporphyrinogen III. Reaction R03165.
Step 7: Uroporphyrinogen III => Coproporphyrinogen III. Uroporphyrinogen III <=> Coproporphyrinogen III + 4 CO2 (R03197, EC 4.1.1.37). Catalysed by uroporphyrinogen decarboxylase: hemE (FLGSB24_08220).
Step 8: Coproporphyrinogen III => Protoporphyrinogen IX. Coproporphyrinogen III + Oxygen <=> Protoporphyrinogen IX + 2 CO2 + 2 H2O (R03220, EC 1.3.3.3). Catalysed by coproporphyrinogen III oxidase: hemF (FLGSB24_08250). Alternatively: Coproporphyrinogen III + 2 S-Adenosyl-L-methionine <=> Protoporphyrinogen IX + 2 CO2 + 2 L-Methionine + 2 5'-Deoxyadenosine (R06895, EC 1.3.98.3). Catalysed by oxygen-independent coproporphyrinogen III oxidase: hemN (FLGSB24_23550).
Step 9: Protoporphyrinogen IX => Protoporphyrin. Reaction R03222 or R09489 or R12605.
Step 10: Protoporphyrin => Heme. Protoporphyrin + Fe2+ <=> Heme + 2 H+ (R00310, EC 4.98.1.1). Catalysed by protoporphyrin/coproporphyrin ferrochelatase: hemH_1 (FLGSB24_08170), hemH_2 (FLGSB24_29780).

[Cobalamin biosynthesis, cobyrinate a,c-diamide => cobalamin (module M00122, partly present)]
Step 1: Cob(II)yrinate a,c diamide => Adenosyl cobyrinate a,c diamide. Reaction R12184.
Step 2: Adenosyl cobyrinate a,c diamide => Adenosyl cobyrinate hexaamide. Reaction R05225.
Step 3: Adenosyl cobyrinate hexaamide => Adenosyl cobinamide. Reaction R07302.
Step 4: Adenosyl cobinamide => Adenosyl cobinamide phosphate. Adenosyl cobinamide + ATP <=> Adenosyl cobinamide phosphate + ADP (R05221, EC 2.7.1.156). Catalysed by adenosylcobinamide kinase / adenosylcobinamide-phosphate guanylyltransferase: cobU (FLGSB24_00790). Alternatively: Adenosyl cobinamide + GTP <=> Adenosyl cobinamide phosphate + GDP (R06558, EC 2.7.1.156). Catalysed by adenosylcobinamide kinase / adenosylcobinamide-phosphate guanylyltransferase: cobU.
Step 5: Adenosyl cobinamide phosphate => Adenosine-GDP-cobinamide. Adenosyl cobinamide phosphate + GTP <=> Adenosine-GDP-cobinamide + Diphosphate (R05222, EC 2.7.7.62). Catalysed by adenosylcobinamide kinase / adenosylcobinamide-phosphate guanylyltransferase: cobU.
Step 6: New starting compound: Dimethylbenzimidazole => N1-(5-Phospho-alpha-D-ribosyl)-5,6-dimethylbenzimidazole. Nicotinate D-ribonucleotide + Dimethylbenzimidazole <=> Nicotinate + N1-(5-Phospho-alpha-D-ribosyl)-5,6-dimethylbenzimidazole + H+ (R04148, EC 2.4.2.21). Catalysed by nicotinate-nucleotide--dimethylbenzimidazole phosphoribosyltransferase: bluB (FLGSB24_00800).
Step 7: N1-(5-Phospho-alpha-D-ribosyl)-5,6-dimethylbenzimidazole => alpha-Ribazole. N1-(5-Phospho-alpha-D-ribosyl)-5,6-dimethylbenzimidazole + H2O <=> alpha-Ribazole + Orthophosphate (R04594, EC 3.1.3.73). Catalysed by alpha-ribazole phosphatase: gpmA (FLGSB24_00820).
Step 8: Adenosine-GDP-cobinamide + alpha-Ribazole => Cobamide coenzyme. Cobamide coenzyme + GMP <=> Adenosine-GDP-cobinamide + alpha-Ribazole (R05223, EC 2.7.8.26). Catalysed by adenosylcobinamide-GDP ribazoletransferase: cobS (FLGSB24_00810).

[Siroheme biosynthesis, glutamyl-tRNA => siroheme (module M00846, partly present)]
Step 1: L-Glutamyl-tRNA(Glu) => (S)-4-Amino-5-oxopentanoate. Reaction R04109 (hemA_1, hemA_2), as in step 2 of module M00121.
Step 2: (S)-4-Amino-5-oxopentanoate => 5-Aminolevulinate. Reaction R02272 (hemL), as in step 3 of module M00121.
Step 3: 5-Aminolevulinate => Porphobilinogen. Reaction R00036 (hemB), as in step 4 of module M00121.
Step 4: Porphobilinogen => Hydroxymethylbilane. Reaction R00084 (hemC), as in step 5 of module M00121.
Step 5: Hydroxymethylbilane => Uroporphyrinogen III. Reaction R03165.
Step 6: Uroporphyrinogen III => Precorrin 2. 2 S-Adenosyl-L-methionine + Uroporphyrinogen III <=> 2 S-Adenosyl-L-homocysteine + Precorrin 2 (R03194, EC 2.1.1.107). Catalysed by uroporphyrin-III C-methyltransferase: FLGSB24_13550, FLGSB24_40060.
Step 7: Precorrin 2 => Sirohydrochlorin. Precorrin 2 + NAD+ <=> Sirohydrochlorin + NADH + H+ (R03947, EC 1.3.1.76). Catalysed by precorrin-2 dehydrogenase: cysG (FLGSB24_13560).
Step 8: Sirohydrochlorin => Siroheme. Reaction R02864.

[Further reactions]
* Coproporphyrin III => Fe-coproporphyrin III. Fe-coproporphyrin III + 2 H+ <=> Coproporphyrin III + Fe2+ (R11329, EC 4.99.1.9). Catalysed by protoporphyrin/coproporphyrin ferrochelatase: hemH_1, hemH_2.
* Uroporphyrinogen I => Coproporphyrinogen I. Uroporphyrinogen I <=> Coproporphyrinogen I + 4 CO2 (R04972, EC 4.1.1.37). Catalysed by uroporphyrinogen decarboxylase: hemE.
* Bilirubin beta-diglucuronide => D-Urobilinogen. Bilirubin beta-diglucuronide + 2 H2O + 3 Reduced acceptor <=> D-Urobilinogen + 2 D-Glucuronate + 3 Acceptor (R04979, EC 3.2.1.31). Catalysed by beta-glucuronidase: FLGSB24_01500, FLGSB24_35260.
* Heme => Heme O. Heme + H2O + trans,trans-Farnesyl diphosphate <=> Heme O + Diphosphate (R07411, EC 2.5.1.141). Catalysed by heme o synthase: ctaB (FLGSB24_15030).
* Heme O => Heme A. Heme O + H2O + 2 Acceptor <=> Heme A + 2 Reduced acceptor (R07412, EC 1.17.99.9). Catalysed by heme a synthase: ctaA (FLGSB24_42330).

[Modules complete in this genome]
* Heme biosynthesis, plants and bacteria, glutamate => heme (M00121)
